Carbohydrate metabolism > sucrose metabolism > degradation > invertase activities > alkaline sucrose-specific invertase (CIN)
Lonicera japonica, MapMan bin assignment (PLAZA 5.0)

Identifier: 3.1.4.1.3
Parent bin: Carbohydrate metabolism > sucrose metabolism > degradation > invertase activities

Genes assigned to this bin (11):
Lj2A30T108 Lj2A991G81 Lj3A835T51 Lj4A475T27 Lj4A478G33 Lj4C24T1 Lj5A325G67 Lj7A625T72 Lj9A389T70 Lj9A600T50 Lju99C11G10
